Organism: Oryza sativa ssp. indica
Source: MapMan bin assignment (PLAZA 5.0)

Genes assigned to this bin (1):
- OsR498G0100557100.01

MapMan bin: Lipid metabolism > lipid trafficking > endoplasmic reticulum-plastid lipid transfer > lipid trafficking cofactor (TGD4)
Identifier: 5.8.2.3
Parent bin: Lipid metabolism > lipid trafficking > endoplasmic reticulum-plastid lipid transfer
